Organism: Spirodela polyrhiza
Source: MapMan bin assignment (MapMan store resource 545)

Genes assigned to this bin (1):
- spipo22g0007500

MapMan bin: DNA damage response > nucleotide excision repair (NER) > DNA repair endonuclease (XPG)
Identifier: 14.6.5
Parent bin: DNA damage response > nucleotide excision repair (NER)
